Phosphatidylethanolamine biosynthesis in Aquabacter spiritensis

Class: Phospholipid metabolism. Proteins placed by automatic annotation (unreviewed entries).

Sub-pathway: phosphatidylethanolamine from CDP-diacylglycerol
Step 2 of 2: phosphatidylserine decarboxylase (EC 4.1.1.65). Genes: psd (EDC64_11067, A0A4R3LRI3)
  a 1,2-diacyl-sn-glycero-3-phospho-L-serine + H(+) = a 1,2-diacyl-sn-glycero-3-phosphoethanolamine + CO2 [RHEA:20828]
